N-acetylneuraminate degradation in Paenibacillus graminis

Class: Amino-sugar metabolism. Proteins placed by automatic annotation (unreviewed entries).

Sub-pathway: D-fructose 6-phosphate from N-acetylneuraminate
Step 3 of 5: N-acylglucosamine-6-phosphate 2-epimerase (EC 5.1.3.9). Genes: nanE (PGRAT_26290, A0A089MEE7)
  an N-acyl-D-glucosamine 6-phosphate = an N-acyl-D-mannosamine 6-phosphate [RHEA:23932]
Step 5 of 5: glucosamine-6-phosphate deaminase (EC 3.5.99.6). Genes: nagB (PGRAT_26570, A0A089MJV9)
  alpha-D-glucosamine 6-phosphate + H2O = beta-D-fructose 6-phosphate + NH4(+) [RHEA:12172]
